Organism: Candidatus Campylobacter infans. Proteins placed by automatic annotation (unreviewed entries).

Sub-pathway: GMP from XMP (L-Gln route)
Step 1 of 1: GMP synthase (glutamine-hydrolyzing) (EC 6.3.5.2). Genes: guaA (CINF_0173, A0A7H9CF41)
  XMP + L-glutamine + ATP + H2O = GMP + L-glutamate + AMP + diphosphate + 2 H(+) [RHEA:11680]

Pathway: GMP biosynthesis (purine metabolism) in Candidatus Campylobacter infans.
